Selenocysteinyl-tRNA(Sec) biosynthesis in Penicillium subrubescens

Class: Aminoacyl-tRNA biosynthesis. Proteins placed by automatic annotation (unreviewed entries).

Other members. Genes: PENSUB_13786 (A0A1Q5SP30), PENSUB_8880 (A0A1Q5TFF4)
